Pyruvate fermentation in Streptococcus hyointestinalis

Class: Fermentation. Proteins placed by automatic annotation (unreviewed entries).

Sub-pathway: formate from pyruvate
Step 1 of 1: formate C-acetyltransferase (EC 2.3.1.54). Genes: pflB (NCTC12224_02403, A0A380KEL9)
  formate + acetyl-CoA = pyruvate + CoA [RHEA:11844]
